Organism: Desulfoplanes formicivorans. Proteins placed by automatic annotation (unreviewed entries).

Member: demethylmenaquinone methyltransferase (EC 2.1.1.163). Genes: menG (DPF_1011, A0A194AGG8)
  a 2-demethylmenaquinol + S-adenosyl-L-methionine = a menaquinol + S-adenosyl-L-homocysteine + H(+) [RHEA:42640]

Pathway: ubiquinone biosynthesis (cofactor biosynthesis) in Desulfoplanes formicivorans.
